Polypeptide chain elongation in Companilactobacillus zhachilii

Class: Protein biosynthesis. Proteins placed by automatic annotation (unreviewed entries).

Other members. Genes: efp (D1B17_07720, A0A386PRH6)
